Cytoskeleton organisation > microtubular network > microtubule Tubulin heterodimer formation > gamma-Tubulin Ring Complex (gamma-TuRC) > component GCP3
Glycine max, MapMan bin assignment (PLAZA 5.0)

Identifier: 20.1.2.1.3
Parent bin: Cytoskeleton organisation > microtubular network > microtubule Tubulin heterodimer formation > gamma-Tubulin Ring Complex (gamma-TuRC)

Genes assigned to this bin (2):
- LOC100784710 (gamma-tubulin complex component 3)
- LOC100811956 (gamma-tubulin complex component 3)
